Organism: Phyllostachys edulis
Source: MapMan bin assignment (PLAZA 5.0)

EIF1 assembly factor activity (10):
PH02Gene28618, PH02Gene39453, PH02Gene38110, PH02Gene03899, PH02Gene40362, PH02Gene01870, PH02Gene37157, PH02Gene32113, PH02Gene15862, PH02Gene43929

EIF2 Met-tRNA binding factor activity (40):
PH02Gene03205, PH02Gene05501, PH02Gene05863, PH02Gene07154, PH02Gene07583, PH02Gene09508, PH02Gene11099, PH02Gene12407, PH02Gene12463, PH02Gene15026, PH02Gene15165, PH02Gene15817, PH02Gene16303, PH02Gene16652, PH02Gene16944, PH02Gene17758, PH02Gene17984, PH02Gene25134, PH02Gene25927, PH02Gene26042, PH02Gene27611, PH02Gene27943, PH02Gene28942, PH02Gene29390, PH02Gene33433,
PH02Gene33788, PH02Gene34120, PH02Gene35490, PH02Gene35859, PH02Gene37266, PH02Gene37278, PH02Gene39313, PH02Gene41112, PH02Gene42409, PH02Gene43891, PH02Gene44015, PH02Gene48416, PH02Gene48577, PH02Gene49080, PH02Gene50373

EIF3 binding (38):
PH02Gene01349, PH02Gene02356, PH02Gene04241, PH02Gene04550, PH02Gene05490, PH02Gene05610, PH02Gene07428, PH02Gene07614, PH02Gene09961, PH02Gene10840, PH02Gene13234, PH02Gene13725, PH02Gene14319, PH02Gene14578, PH02Gene18764, PH02Gene19008, PH02Gene21244, PH02Gene21245, PH02Gene22146, PH02Gene24584, PH02Gene25744, PH02Gene27282, PH02Gene31939, PH02Gene34784, PH02Gene34786,
PH02Gene34787, PH02Gene35626, PH02Gene36436, PH02Gene37302, PH02Gene38498, PH02Gene39248, PH02Gene40549, PH02Gene40885, PH02Gene41155, PH02Gene44737, PH02Gene49237, PH02Gene49846, PH02Gene51427

MapMan bin: Protein biosynthesis > translation initiation > Pre-Initiation Complex (PIC) module
Identifier: 17.4.1
Parent bin: Protein biosynthesis > translation initiation
Child terms with annotated genes: Protein biosynthesis > translation initiation > Pre-Initiation Complex (PIC) module > eIF1 PIC assembly factor activity (10); Protein biosynthesis > translation initiation > Pre-Initiation Complex (PIC) module > eIF2 Met-tRNA binding factor activity (40); Protein biosynthesis > translation initiation > Pre-Initiation Complex (PIC) module > eIF3 mRNA-to-PIC binding complex (38)
